Carnitine metabolism in Salinisphaera hydrothermalis C41B8

Class: Amine and polyamine metabolism. Proteins placed by automatic annotation (unreviewed entries).

Member: carnitine 3-dehydrogenase (EC 1.1.1.108). Genes: C41B8_16769 (A0A084IHA2)
  carnitine + NAD(+) = 3-dehydrocarnitine + NADH + H(+) [RHEA:19265]
